Biosynthesis of various plant secondary metabolites - Thiohalocapsa sp. PB-PSB1
KEGG pathway thip00999
Organism: Thiohalocapsa sp. PB-PSB1 (Prokaryotes > Bacteria > other Gammaproteobacteria > Thiohalocapsa)
Projected from a reference pathway through KEGG orthologs, so not all of it need apply to this organism.
Class: Metabolism > Biosynthesis of other secondary metabolites

## Reactions
* L-Methionine => S-Adenosyl-L-methionine. Orthophosphate + Diphosphate + S-Adenosyl-L-methionine <=> ATP + L-Methionine + H2O (R00177, EC 2.5.1.6). Catalysed by S-adenosylmethionine synthetase: N838_10530, N838_17815.
* 3-Dehydroshikimate => 3,5-Dehydroshikimate. 3-Dehydroshikimate + NADP+ <=> 3,5-Dehydroshikimate + NADPH + H+ (R12885, EC 1.1.1.25). Catalysed by shikimate dehydrogenase: aroE (N838_05605).
